guanosine ribonucleotides de novo biosynthesis

Organism: Carica papaya
Source: PapayaCyc enzyme list, placed on PMN pathways by enzyme name (computationally predicted pathway/genome database)

Identifier: PWY-7221
Pathway class: Purine Riboucleotide De Novo Biosynthesis
Part of: superpathway of purine nucleotides de novo biosynthesis I; superpathway of guanosine nucleotides de novo biosynthesis I
Linked pathways: IMP -> Inosine-5'-phosphate Biosynthesis; GDP -> guanosine deoxyribonucleotides de novo biosynthesis I; GTP -> guanosine deoxyribonucleotides de novo biosynthesis II
Evidence in the reference record: experimental

Summary (from the reference record of this pathway):
The first purine nucleotide that is synthesized de novo is IMP. IMP is converted to XMP by the enzyme inosine 5'-monophosphate dehydrogenase, and the latter is converted to the first guanosine nucleotide, GMP, by the action of GMP synthetase, an enzyme that can use either glutamine or ammonia as substrate. GMP is phosphorylated to GDP and subsequently to GTP by the enzymes guanylate kinase and nucleoside diphosphate kinase, respectively. In bacterial systems genetic studies indicate that the majority of de novo purine biosynthetic genes are unlinked but may act as a single unit of regulation controlled by the `purR' repressor protein [PMID 2404765].

Reaction steps:
1. IMP + H2O + NAD+ <=> XMP + NADH + H+ (EC 1.1.1.205; IMP-DEHYDROG-RXN)
   enzyme: inosine 5'-monophosphate dehydrogenase, encoded by evm.TU.contig_31787.1, evm.TU.contig_45345
2. XMP + H2O + L-glutamine + ATP => 2 H+ + L-glutamate + GMP + diphosphate + AMP (EC 6.3.5.2; GMP-SYN-GLUT-RXN)
   enzyme: xanthosine-5'-phosphate:L-glutamine amido-ligase (AMP-forming), encoded by evm.TU.contig_40776, EVM.TU.SUPERCONTIG_74.54
3. ATP + GMP <=> ADP + GDP (EC 2.7.4.8; GUANYL-KIN-RXN)
   enzyme: guanylate kinase, encoded by EVM.TU.SUPERCONTIG_92.27, EVM.TU.SUPERCONTIG_16.46
4. ATP + GDP => ADP + GTP (EC 2.7.4.6; GDPKIN-RXN)
   no enzyme is linked to this step in the database

Genes (6): evm.TU.contig_31787.1, evm.TU.contig_45345, evm.TU.contig_40776, EVM.TU.SUPERCONTIG_74.54, EVM.TU.SUPERCONTIG_92.27, EVM.TU.SUPERCONTIG_16.46
